Pathway: Limonene and pinene degradation - Streptomyces stoeckheimensis
KEGG pathway ssto00903
Organism: Streptomyces stoeckheimensis (Prokaryotes > Bacteria > Actinomycetota > Streptomyces)
The steps and any description are KEGG's general ones. This genome's genes are matched to them by orthology.
Only part of this genome's gene assignments is listed here.
Class: Metabolism > Metabolism of terpenoids and polyketides

Reactions:
Perillyl aldehyde => Perillic acid. Perillyl aldehyde + H2O + NAD+ <=> Perillic acid + NADH + H+ (R06366, EC 1.2.1.3). Catalysed by aldehyde dehydrogenase (NAD+): ACE1OC_18340.
